Organism: Cucumis sativus
Source: CucumberCyc enzyme list, placed on PMN pathways by enzyme name (computationally predicted pathway/genome database)

Steps:
1. ATP [in] + molybdate [out] + H2O [in] => ADP [in] + phosphate [in] + molybdate [in] + H+ [in] (EC 7.3.2.5; location: inner membrane (sensu Gram-negative Bacteria))
   enzyme: transport of molybdate, encoded by Cucsa.327120
2. H+ + molybdopterin + ATP => adenylyl-molybdopterin + diphosphate (EC 2.7.7.75)
   enzyme: molybdopterin adenylyltransferase, encoded by Cucsa.142470
3. adenylyl-molybdopterin + molybdate + H+ => MoO2-molybdopterin cofactor + AMP + H2O (EC 2.10.1.1)
   enzyme: molybdopterin molybdotransferase, encoded by Cucsa.142470
   follows step 1

Genes (2): Cucsa.327120, Cucsa.142470

Pathway name: molybdenum cofactor biosynthesis

Identifier: PWY-8171
Synonyms: moco biosynthesis; molybdopterin biosynthesis
Pathway class: Molybdenum-Containing Cofactor Biosynthesis
Linked pathways: MoO2(OH)-molybdopterin cofactor -> bis(guanylyl molybdenum cofactor) biosynthesis -> guanylyl molybdenum cofactor biosynthesis -> cytidylyl molybdenum cofactor biosynthesis; molybdopterin -> molybdenum cofactor biosynthesis; MoO2-molybdopterin cofactor -> bis(guanylyl molybdenum cofactor) biosynthesis -> guanylyl molybdenum cofactor biosynthesis -> cytidylyl molybdenum cofactor biosynthesis; MoO2-molybdopterin cofactor -> bis(guanylyl molybdenum cofactor) biosynthesis -> cytidylyl molybdenum cofactor biosynthesis -> guanylyl molybdenum cofactor biosynthesis
Evidence in the reference record: experimental
